Organism: Cicer arietinum
Source: PlantRegMap
Method: promoter motif matches that lie in conserved elements or pass the FunTFBS conservation filter

Targets with a functional binding site (FunTFBS) (12):
LOC101490232, LOC101490999, LOC101493431, LOC101495684, LOC101497269, LOC101498566, LOC101505281, LOC101506702, LOC101508875, LOC101513192, LOC101513836, LOC105852444

Targets with a motif in a conserved element (51):
LOC101508407, LOC101509998, LOC101514298, LOC101494047, LOC101507948, LOC101498450, LOC101490936, LOC101515249, LOC101489430, LOC101507150, LOC101504831, TRNAG-GCC, LOC105852612, LOC101510171, LOC101513827, LOC101499097, LOC101513952, LOC101494856, LOC101510353, LOC101490155, LOC101493734, LOC101488514, psbJ, LOC101490410, LOC101492763,
LOC101498300, LOC101506866, LOC101495682, LOC101495374, ndhB, LOC101500079, LOC101493550, TRNAA-UGC, LOC101501945, LOC101500093, LOC101503805, psbL, LOC101515097, LOC105852699, LOC101505623, ndhD, LOC101499273, psbF, LOC101515584, LOC101498386, LOC101513264, LOC101512101, LOC101510775, LOC101510094, LOC101508027,
LOC101514390

Regulon: LOC101509359 targets
Product: MADS-box transcription factor 23-like
